Transport, extracellular in Clostridium magnum DSM 2767
Subsystem of EMBL GEMs Clostridium magnum DSM 2767, a genome-scale metabolic model of Clostridium magnum DSM 2767. It holds 42 reactions and 34 genes.
The model file names no subsystems; reactions are grouped by the subsystem or pathway that their identifiers have in BiGG, VMH, KEGG or MetaCyc, so a group may be only a fragment of its pathway.

- 4-Aminobutanoate [extracellular space] + H+ [extracellular space] ⇌ 4-Aminobutanoate [cytosol] + H+ [cytosol]. 4 aminobutyrate reversible transport in via proton symport, encoded by WP_066630093.1.
- Acetoacetate [extracellular space] + H+ [extracellular space] ⇌ Acetoacetate [cytosol] + H+ [cytosol]. Acetoacetate transport via proton symport, no gene assigned.
- Acetaldehyde [extracellular space] ⇌ Acetaldehyde [cytosol]. Acetaldehyde reversible transport, spontaneous (no gene).
- L-Alanine [extracellular space] + H+ [extracellular space] ⇌ L-Alanine [cytosol] + H+ [cytosol]. L alanine reversible transport via proton symport, encoded by WP_066628158.1.
- L-Alanine [extracellular space] + Sodium [extracellular space] → L-Alanine [cytosol] + Sodium [cytosol]. Alanine-Sodium symporter, encoded by WP_066628158.1 or WP_066628323.1.
- L-Arginine [extracellular space] + H+ [extracellular space] → L-Arginine [cytosol] + H+ [cytosol]. L arganine reversible transport via proton symport, encoded by WP_066617978.1 or WP_066625411.1 or WP_082831895.1.
- L-Arginine [extracellular space] ⇌ L-Arginine [cytosol]. ARGtiDF, encoded by WP_066630267.1.
- Benzoate [extracellular space] ⇌ Benzoate [cytosol]. Benzoate transport (diffusion), spontaneous (no gene).
- 1,5-Diaminopentane [cytosol] + H+ [extracellular space] + L-Lysine [extracellular space] → H+ [cytosol] + L-Lysine [cytosol] + 1,5-Diaminopentane [extracellular space]. Lysine/Cadaverine antiporter, no gene assigned.
- L-Lysine [extracellular space] ⇌ L-Lysine [cytosol]. LYStiDF, encoded by WP_066630267.1.
- Citrate [extracellular space] + H+ [extracellular space] → Citrate [cytosol] + H+ [cytosol]. Citrate reversible transport via symport, encoded by WP_066625953.1.
- CO2 [extracellular space] ⇌ CO2 [cytosol]. CO2 transporter via diffusion, spontaneous (no gene).
- Carbon monoxide [cytosol] ⇌ Carbon monoxide [extracellular space]. CO transporter via diffusion, no gene assigned.
- H+ [extracellular space] + D-Lactate [extracellular space] ⇌ H+ [cytosol] + D-Lactate [cytosol]. D lactate transport via proton symport, encoded by WP_066623445.1.
- ATP [cytosol] + H2O [cytosol] + Deoxyribose [extracellular space] → ADP [cytosol] + H+ [cytosol] + Phosphate [cytosol] + Deoxyribose [cytosol]. Deoxyribose transport via ABC system, no gene assigned.
- Ethanolamine [extracellular space] ⇌ Ethanolamine [cytosol]. Ethanolamine transport via diffusion  extracellular, no gene assigned.
- Glycerol [cytosol] ⇌ Glycerol [extracellular space]. Glycerol transport via channel, encoded by WP_066626159.1 or WP_066626225.1.
- Glycine [extracellular space] + H+ [extracellular space] ⇌ Glycine [cytosol] + H+ [cytosol]. Glycine reversible transport via proton symport, encoded by WP_066621893.1 or WP_066628158.1.
- Guanine [extracellular space] + H+ [extracellular space] → Guanine [cytosol] + H+ [cytosol]. Guanine reversible transport via proton symport, encoded by WP_066618556.1.
- H2O [extracellular space] ⇌ H2O [cytosol]. H2O transport via diffusion, spontaneous (no gene).
- Hydrogen sulfide [extracellular space] ⇌ Hydrogen sulfide [cytosol]. H2St, spontaneous (no gene).
- H+ [extracellular space] + Hypoxanthine [extracellular space] → H+ [cytosol] + Hypoxanthine [cytosol]. Hypoxanthine reversible transport via proton symport, encoded by WP_066618556.1.
- H+ [extracellular space] + L-Idonate [extracellular space] ⇌ H+ [cytosol] + L-Idonate [cytosol]. L-idonate transport via proton symport, reversible (EC 3.6.3), encoded by WP_066624447.1.
- H+ [extracellular space] + Potassium [extracellular space] → H+ [cytosol] + Potassium [cytosol]. Potassium reversible transport  via proton symport, encoded by WP_066617973.1 or (WP_066617967.1 and WP_066617973.1).
- H+ [extracellular space] + L-Lysine [extracellular space] → H+ [cytosol] + L-Lysine [cytosol]. L lysine reversible transport via proton symport, encoded by WP_066629100.1 or WP_082831942.1.
- Sodium [cytosol] + H+ [extracellular space] → H+ [cytosol] + Sodium [extracellular space]. Sodium proton antiporter  HNA is 11, encoded by WP_066629999.1.
- Ammonium [extracellular space] ⇌ Ammonium [cytosol]. Ammonia reversible transport, encoded by WP_066623730.1 or WP_066631223.1 (can also be spontaneous).
- NMN [extracellular space] → NMN [cytosol]. NMN permease, no gene assigned.
- Nitric oxide [extracellular space] ⇌ Nitric oxide [cytosol]. NO transport (diffusion), no gene assigned.
- O2 [extracellular space] ⇌ O2 [cytosol]. O2 transport  diffusion, spontaneous (no gene).
- H+ [extracellular space] + Phosphate [extracellular space] ⇌ H+ [cytosol] + Phosphate [cytosol]. Phosphate reversible transport via symport, encoded by WP_066619911.1 or WP_066626905.1.
- H+ [extracellular space] + L-Proline [extracellular space] ⇌ H+ [cytosol] + L-Proline [cytosol]. L proline reversible transport via proton symport, encoded by WP_066623191.1 or WP_066624822.1 or WP_066628696.1 or WP_066630175.1.
- Sodium [extracellular space] + L-Proline [extracellular space] → Sodium [cytosol] + L-Proline [cytosol]. Na+/Proline-L symporter, encoded by WP_066623191.1 or WP_066627326.1.
- Sodium [extracellular space] + L-Serine [extracellular space] → Sodium [cytosol] + L-Serine [cytosol]. L-serine via sodium symport, encoded by WP_066622182.1.
- 2 Sodium [extracellular space] + Sulfate [extracellular space] → 2 Sodium [cytosol] + Sulfate [cytosol]. SO4t4 2, encoded by WP_066625176.1.
- Spermidine [cytosol] + H+ [extracellular space] → H+ [cytosol] + Spermidine [extracellular space]. Spermidine transport out via proton antiport, encoded by WP_066626287.1.
- H+ [extracellular space] + Succinate [extracellular space] ⇌ H+ [cytosol] + Succinate [cytosol]. Succinate transport via proton symport, encoded by WP_082832000.1.
- Sodium [extracellular space] + L-Threonine [extracellular space] → Sodium [cytosol] + L-Threonine [cytosol]. L-threonine  via sodium symport, encoded by WP_066622182.1.
- 2-Oxoglutarate [cytosol] + L-Malate [extracellular space] ⇌ L-Malate [cytosol] + 2-Oxoglutarate [extracellular space]. Alpha ketoglutaratemalate transporter, encoded by WP_073393336.1.
- 2-Oxoglutarate [extracellular space] + H+ [extracellular space] ⇌ 2-Oxoglutarate [cytosol] + H+ [cytosol]. 2 oxoglutarate reversible transport via symport, encoded by WP_082832000.1.
- Ornithine [extracellular space] ⇌ Ornithine [cytosol]. Ornithine transport via diffusion, encoded by WP_066630267.1.
- Ornithine [cytosol] + Putrescine [extracellular space] ⇌ Putrescine [cytosol] + Ornithine [extracellular space]. Putrescine/ornithine antiporter, encoded by WP_082831829.1.

Genes: WP_066630093.1, WP_073393336.1, WP_082832000.1, WP_066628158.1, WP_066628323.1, WP_066617978.1, WP_066625411.1, WP_082831895.1, WP_066630267.1, WP_066625953.1, WP_066623445.1, WP_066626159.1, WP_066626225.1, WP_066621893.1, WP_066618556.1, WP_066624447.1, WP_066617973.1, WP_066617967.1, WP_066629100.1, WP_082831942.1, WP_066629999.1, WP_066623730.1, WP_066631223.1, WP_066619911.1, WP_066626905.1, WP_066623191.1, WP_066624822.1, WP_066628696.1, WP_066630175.1, WP_066627326.1, WP_082831829.1, WP_066622182.1, WP_066625176.1, WP_066626287.1